# Cell cycle organisation > DNA replication > maturation > auxiliary factor (JHS1/DNA2)

Organism: Chara braunii
Source: MapMan bin assignment (PLAZA 5.0)

Genes assigned to this bin (1):
- CBR_g41486

Identifier: 13.2.4.4
Parent bin: Cell cycle organisation > DNA replication > maturation
